D-alanine biosynthesis in Mycolicibacterium frederiksbergense

Class: Amino-acid biosynthesis. Proteins placed by automatic annotation (unreviewed entries).

Sub-pathway: D-alanine from L-alanine
Step 1 of 1: alanine racemase (EC 5.1.1.1). Genes: EXE63_08645 (A0A6H0S163)
  L-alanine = D-alanine [RHEA:20249]
